L-threonine biosynthesis in Ectocarpus siliculosus

Class: Amino-acid biosynthesis. Proteins placed by automatic annotation (unreviewed entries).

Sub-pathway: L-threonine from L-aspartate
Step 1 of 5: aspartate kinase (EC 2.7.2.4). Genes: AK/HSDH (Esi_0102_0035, D7FGV8), AK1 (Esi_0330_0001, D7FXQ9)
  L-aspartate + ATP = 4-phospho-L-aspartate + ADP [RHEA:23776]
Step 2 of 5: aspartate-semialdehyde dehydrogenase (EC 1.2.1.11). Genes: Esi_0002_0158 (D7FQ51)
  L-aspartate 4-semialdehyde + phosphate + NADP(+) = 4-phospho-L-aspartate + NADPH + H(+) [RHEA:24284]
Step 3 of 5: homoserine dehydrogenase (EC 1.1.1.3). Genes: HSDH (Esi_0018_0111, D7FNL8), HSDH (Esi_0192_0023, D8LHG9)
  L-homoserine + NADP(+) = L-aspartate 4-semialdehyde + NADPH + H(+) [RHEA:15761]
Step 4 of 5: homoserine kinase (EC 2.7.1.39). Genes: HSK (Esi_0031_0156, D8LL07)
  L-homoserine + ATP = O-phospho-L-homoserine + ADP + H(+) [RHEA:13985]

Not placed at a step:
Other members. Genes: TS (Esi_0427_0005, D8LN21)
